Phenylalanine, tyrosine and tryptophan biosynthesis - Shewanella xiamenensis
KEGG pathway sxm00400
Organism: Shewanella xiamenensis (Prokaryotes > Bacteria > other Gammaproteobacteria > Shewanella)
Genes are placed on KEGG's reference pathway by orthology. The organism may not use every step.
Class: Metabolism > Amino acid metabolism

[Shikimate pathway, phosphoenolpyruvate + erythrose-4P => chorismate (module M00022, complete in this genome)]
Step 1: Phosphoenolpyruvate + D-Erythrose 4-phosphate => 2-Dehydro-3-deoxy-D-arabino-heptonate 7-phosphate. Phosphoenolpyruvate + D-Erythrose 4-phosphate + H2O <=> 2-Dehydro-3-deoxy-D-arabino-heptonate 7-phosphate + Orthophosphate (R01826, EC 2.5.1.54). Catalysed by 3-deoxy-7-phosphoheptulonate synthase: aroG (MKD32_17545), MKD32_08800, MKD32_14770.
Step 2: 2-Dehydro-3-deoxy-D-arabino-heptonate 7-phosphate => 3-Dehydroquinate. 2-Dehydro-3-deoxy-D-arabino-heptonate 7-phosphate <=> 3-Dehydroquinate + Orthophosphate (R03083, EC 4.2.3.4). Catalysed by 3-dehydroquinate synthase: aroB (MKD32_01355).
Step 3: 3-Dehydroquinate <=> 3-Dehydroshikimate. 3-Dehydroquinate <=> 3-Dehydroshikimate + H2O (R03084, EC 4.2.1.10). Catalysed by 3-dehydroquinate dehydratase II: aroQ (MKD32_18435).
Step 4: 3-Dehydroshikimate <=> Shikimate. Shikimate + NADP+ <=> 3-Dehydroshikimate + NADPH + H+ (R02413, EC 1.1.1.25). Catalysed by shikimate dehydrogenase: aroE (MKD32_00165).
Step 5: Shikimate => Shikimate 3-phosphate. ATP + Shikimate <=> ADP + Shikimate 3-phosphate (R02412, EC 2.7.1.71). Catalysed by shikimate kinase: aroK (MKD32_01350).
Step 6: Shikimate 3-phosphate <=> 5-O-(1-Carboxyvinyl)-3-phosphoshikimate. Phosphoenolpyruvate + Shikimate 3-phosphate <=> Orthophosphate + 5-O-(1-Carboxyvinyl)-3-phosphoshikimate (R03460, EC 2.5.1.19). Catalysed by 3-phosphoshikimate 1-carboxyvinyltransferase: aroA (MKD32_09865).
Step 7: 5-O-(1-Carboxyvinyl)-3-phosphoshikimate => Chorismate. 5-O-(1-Carboxyvinyl)-3-phosphoshikimate <=> Chorismate + Orthophosphate (R01714, EC 4.2.3.5). Catalysed by chorismate synthase: aroC (MKD32_07420).

[Tryptophan biosynthesis, chorismate => tryptophan (module M00023, complete in this genome)]
Step 1: Chorismate => Anthranilate. Chorismate + Ammonia <=> Anthranilate + Pyruvate + H2O (R00985, EC 4.1.3.27). Catalysed by anthranilate synthase component I: MKD32_07685; anthranilate synthase component II: MKD32_07680. Alternatively: Chorismate + L-Glutamine <=> Anthranilate + Pyruvate + L-Glutamate (R00986, EC 4.1.3.27). Catalysed by anthranilate synthase component I: MKD32_07685; anthranilate synthase component II: MKD32_07680.
Step 2: Anthranilate <=> N-(5-Phospho-D-ribosyl)anthranilate. N-(5-Phospho-D-ribosyl)anthranilate + Diphosphate <=> Anthranilate + 5-Phospho-alpha-D-ribose 1-diphosphate (R01073, EC 2.4.2.18). Catalysed by anthranilate phosphoribosyltransferase: trpD (MKD32_07675).
Step 3: N-(5-Phospho-D-ribosyl)anthranilate <=> 1-(2-Carboxyphenylamino)-1-deoxy-D-ribulose 5-phosphate (R03509, EC 5.3.1.24). Catalysed by indole-3-glycerol phosphate synthase / phosphoribosylanthranilate isomerase: trpCF (MKD32_07670).
Step 4: 1-(2-Carboxyphenylamino)-1-deoxy-D-ribulose 5-phosphate <=> Indoleglycerol phosphate. 1-(2-Carboxyphenylamino)-1-deoxy-D-ribulose 5-phosphate <=> Indoleglycerol phosphate + CO2 + H2O (R03508, EC 4.1.1.48). Catalysed by indole-3-glycerol phosphate synthase / phosphoribosylanthranilate isomerase: trpCF.
Step 5: Indoleglycerol phosphate <=> L-Tryptophan. L-Serine + Indoleglycerol phosphate <=> L-Tryptophan + D-Glyceraldehyde 3-phosphate + H2O (R02722, EC 4.2.1.20). Catalysed by tryptophan synthase alpha chain: trpA (MKD32_07660); tryptophan synthase beta chain: trpB (MKD32_07665).

[Phenylalanine biosynthesis, chorismate => phenylpyruvate => phenylalanine (module M00024, complete in this genome)]
Step 1: Chorismate <=> Prephenate (R01715, EC 5.4.99.5). Catalysed by chorismate mutase / prephenate dehydratase: MKD32_14740; chorismate mutase / prephenate dehydrogenase: tyrA (MKD32_14765).
Step 2: Prephenate => Phenylpyruvate. Prephenate <=> Phenylpyruvate + H2O + CO2 (R01373, EC 4.2.1.51). Catalysed by chorismate mutase / prephenate dehydratase: MKD32_14740.
Step 3: Phenylpyruvate <=> L-Phenylalanine. L-Phenylalanine + 2-Oxoglutarate <=> Phenylpyruvate + L-Glutamate (R00694, EC 2.6.1.1, 2.6.1.57, 2.6.1.9). Catalysed by aspartate aminotransferase: MKD32_09860; histidinol-phosphate aminotransferase: hisC (MKD32_09040); aromatic-amino-acid transaminase: MKD32_10370.

[Tyrosine biosynthesis, chorismate => HPP => tyrosine (module M00025, complete in this genome)]
Step 1: Chorismate <=> Prephenate. Reaction R01715 (MKD32_14740, tyrA), as in step 1 of module M00024.
Step 2: Prephenate <=> 3-(4-Hydroxyphenyl)pyruvate. Prephenate + NAD+ <=> 3-(4-Hydroxyphenyl)pyruvate + CO2 + NADH + H+ (R01728, EC 1.3.1.12). Catalysed by chorismate mutase / prephenate dehydrogenase: tyrA.
Step 3: 3-(4-Hydroxyphenyl)pyruvate <=> L-Tyrosine. L-Tyrosine + 2-Oxoglutarate <=> 3-(4-Hydroxyphenyl)pyruvate + L-Glutamate (R00734, EC 2.6.1.1, 2.6.1.57, 2.6.1.9). Catalysed by aspartate aminotransferase: MKD32_09860; histidinol-phosphate aminotransferase: hisC; aromatic-amino-acid transaminase: MKD32_10370.

[Further reactions]
* Prephenate => L-Arogenate. Oxaloacetate + L-Arogenate <=> L-Aspartate + Prephenate (R01731, EC 2.6.1.57). Catalysed by aromatic-amino-acid transaminase: MKD32_10370.
* L-Arogenate => L-Phenylalanine. L-Arogenate <=> L-Phenylalanine + H2O + CO2 (R00691, EC 4.2.1.51). Catalysed by chorismate mutase / prephenate dehydratase: MKD32_14740.
* Indoleglycerol phosphate <=> Indole. Indoleglycerol phosphate <=> Indole + D-Glyceraldehyde 3-phosphate (R02340, EC 4.2.1.20). Catalysed by tryptophan synthase alpha chain: trpA; tryptophan synthase beta chain: trpB.
* Indole => L-Tryptophan. L-Serine + Indole <=> L-Tryptophan + H2O (R00674, EC 4.2.1.20). Catalysed by tryptophan synthase alpha chain: trpA; tryptophan synthase beta chain: trpB.
* L-Phenylalanine => L-Tyrosine. Tetrahydrobiopterin + L-Phenylalanine + Oxygen <=> Dihydrobiopterin + L-Tyrosine + H2O (R01795, EC 1.14.16.1). Catalysed by phenylalanine-4-hydroxylase: phhA (MKD32_13550).

[Modules complete in this genome]
* Shikimate pathway, phosphoenolpyruvate + erythrose-4P => chorismate (M00022)
* Tryptophan biosynthesis, chorismate => tryptophan (M00023)
* Phenylalanine biosynthesis, chorismate => phenylpyruvate => phenylalanine (M00024)
* Tyrosine biosynthesis, chorismate => HPP => tyrosine (M00025)
